Lipid metabolism > glycerolipid biosynthesis > phosphatidate > endoplasmic reticulum phosphatidate biosynthesis
Ananas comosus, MapMan bin assignment (PLAZA 5.0)

Identifier: 5.2.1.2
Parent bin: Lipid metabolism > glycerolipid biosynthesis > phosphatidate
Child terms with annotated genes: Lipid metabolism > glycerolipid biosynthesis > phosphatidate > endoplasmic reticulum phosphatidate biosynthesis > NAD-dependent glycerol-3-phosphate dehydrogenase (2); Lipid metabolism > glycerolipid biosynthesis > phosphatidate > endoplasmic reticulum phosphatidate biosynthesis > glycerol-3-phosphate acyltransferase (GPAT4-8) (2); Lipid metabolism > glycerolipid biosynthesis > phosphatidate > endoplasmic reticulum phosphatidate biosynthesis > glycerol-3-phosphate acyltransferase (GPAT9) (2); Lipid metabolism > glycerolipid biosynthesis > phosphatidate > endoplasmic reticulum phosphatidate biosynthesis > lysophosphatidate acyltransferase (LPAT) (2)

Lipid metabolism > glycerolipid biosynthesis > phosphatidate > endoplasmic reticulum phosphatidate biosynthesis > NAD-dependent glycerol-3-phosphate dehydrogenase (2):
- Aco007248
- LOC109720741 (probable glycerol-3-phosphate dehydrogenase [NAD(+)] 1, cytosolic)

Lipid metabolism > glycerolipid biosynthesis > phosphatidate > endoplasmic reticulum phosphatidate biosynthesis > glycerol-3-phosphate acyltransferase (GPAT4-8) (2):
LOC109707972, Aco015377

Lipid metabolism > glycerolipid biosynthesis > phosphatidate > endoplasmic reticulum phosphatidate biosynthesis > glycerol-3-phosphate acyltransferase (GPAT9) (2):
- Aco014483
- LOC109715168 (glycerol-3-phosphate acyltransferase 3-like)

Lipid metabolism > glycerolipid biosynthesis > phosphatidate > endoplasmic reticulum phosphatidate biosynthesis > lysophosphatidate acyltransferase (LPAT) (2):
Aco014406, Aco020738
